Organism: Leptospira koniambonensis. Proteins placed by automatic annotation (unreviewed entries).

Sub-pathway: AMP from ADP
Step 1 of 1: adenylate kinase (EC 2.7.4.3). Genes: adk (EHQ52_11105, A0A4R9J898)
  AMP + ATP = 2 ADP [RHEA:12973]

Sub-pathway: AMP from adenine
Step 1 of 1: adenine phosphoribosyltransferase (EC 2.4.2.7). Genes: apt (EHQ52_15820, A0A4R9J5H5)
  AMP + diphosphate = 5-phospho-alpha-D-ribose 1-diphosphate + adenine [RHEA:16609]

Pathway: AMP biosynthesis via salvage pathway (purine metabolism) in Leptospira koniambonensis.
